ADP-L-glycero-beta-D-manno-heptose biosynthesis in Pseudoalteromonas ulvae

Class: Nucleotide-sugar biosynthesis. Proteins placed by automatic annotation (unreviewed entries).

Sub-pathway: ADP-L-glycero-beta-D-manno-heptose from D-glycero-beta-D-manno-heptose 7-phosphate
Step 1 of 4: D-glycero-beta-D-manno-heptose-7-phosphate kinase (EC 2.7.1.167); D-glycero-beta-D-manno-heptose 1-phosphate adenylyltransferase (EC 2.7.7.70). Genes: hldE (B1199_11680, A0A244CQ39)
  D-glycero-beta-D-manno-heptose 7-phosphate + ATP = D-glycero-beta-D-manno-heptose 1,7-bisphosphate + ADP + H(+) [RHEA:27473]
  D-glycero-beta-D-manno-heptose 1-phosphate + ATP + H(+) = ADP-D-glycero-beta-D-manno-heptose + diphosphate [RHEA:27465]
